G._dulcis_model (Drrachelmoore/Gloeocapsopsis_dulcis-GEM): One carbon pool by folate
Organism: Gloeocapsopsis dulcis
8 reactions.
The model file names no subsystems; reactions are grouped by the subsystem or pathway that their identifiers have in BiGG, VMH, KEGG or MetaCyc, so a group may be only a fragment of its pathway.

reaction | equation | compartment | EC | gene rule | PMID
5-methyltetrahydrofolate:NADP+ oxidoreductase | NADP + 5-Methyltetrahydrofolate ⇌ NADPH + H+ + 5-10-Methylenetetrahydrofolate | cytosol | 1.5.1.20 | - | -
5,10-methylenetetrahydrofolate:NADP+ oxidoreductase | NADP + 5-10-Methylenetetrahydrofolate ⇌ NADPH + 5-10-Methenyltetrahydrofolate | cytosol | 1.5.1.5 | - | -
S-Aminomethyldihydrolipoylprotein:(6S)-tetrahydrofolate aminomethyltransferase (ammonia-forming) | H2O + 5-10-Methenyltetrahydrofolate ⇌ H+ + 5-Formyltetrahydrofolate | cytosol | 2.1.2.10 | - | -
5-Formyltetrahydrofolate cyclo-ligase (ADP-forming) | ATP + 5-Formyltetrahydrofolate → ADP + Phosphate + 5-10-Methenyltetrahydrofolate | cytosol | 6.3.3.2 | - | -
5,10-Methenyltetrahydrofolate 5-hydrolase(decyclizing) | H2O + 5-10-Methenyltetrahydrofolate ⇌ H+ + 10-Formyltetrahydrofolate | cytosol | 3.5.4.9 | - | -
rxn03005 | 2 H+ + Tetrahydrofolate + N-Formyl-GAR ⇌ H2O + 5-10-Methenyltetrahydrofolate + GAR | cytosol | 2.1.2.2 | - | -
5,6,7,8-Tetrahydrofolate:NADP+ oxidoreductase | NADP + Tetrahydrofolate ⇌ NADPH + H+ + Dihydrofolate | cytosol | 1.5.1.3 | - | -
Dihydrofolate:NADP+ oxidoreductase | NADP + Dihydrofolate ⇌ NADPH + H+ + Folate | cytosol | 1.5.1.3 | - | -